Pathway: Pentose and glucuronate interconversions - Amycolatopsis mediterranei S699
KEGG pathway amm00040
Organism: Amycolatopsis mediterranei S699 (Prokaryotes > Bacteria > Actinomycetota > Amycolatopsis)
Derived from the reference map by orthology, which does not show that the pathway is active here.
Class: Metabolism > Carbohydrate metabolism

Reactions
  UDP-glucose <=> UDP-glucuronate. UDP-glucose + H2O + 2 NAD+ <=> UDP-glucuronate + 2 NADH + 2 H+ (R00286, EC 1.1.1.22). Catalysed by UDPglucose 6-dehydrogenase: ugd (AMES_0102), ugd (AMES_4218).
  Xylitol <=> D-Xylulose. Xylitol + NAD+ <=> D-Xylulose + NADH + H+ (R01896, EC 1.1.1.14). Catalysed by L-iditol 2-dehydrogenase: gutB (AMES_7122).
  D-Xylulose <=> D-Xylulose 5-phosphate. ATP + D-Xylulose <=> ADP + D-Xylulose 5-phosphate (R01639, EC 2.7.1.17). Catalysed by xylulokinase: xylB (AMES_0737).
  Pectin => Pectate. Pectin + n H2O <=> n Methanol + Pectate (R02362, EC 3.1.1.11). Catalysed by pectinesterase: AMES_4384.
  D-Glucose 1-phosphate => UDP-glucose. UTP + D-Glucose 1-phosphate <=> Diphosphate + UDP-glucose (R00289, EC 2.7.7.9). Catalysed by UTP--glucose-1-phosphate uridylyltransferase: galU (AMES_8183).
  L-Xylulose <=> L-Xylulose 1-phosphate. ATP + L-Xylulose <=> ADP + L-Xylulose 1-phosphate (R01902, EC 2.7.1.5). Catalysed by rhamnulokinase: rhaB (AMES_4492).
  L-Xylulose <=> L-Lyxose (R01906, EC 5.3.1.-). Catalysed by L-rhamnose isomerase / sugar isomerase: rhaA (AMES_4489).
  D-Xylonate <=> 2-Dehydro-3-deoxy-D-xylonate. D-Xylonate <=> 2-Dehydro-3-deoxy-D-xylonate + H2O (R02429, EC 4.2.1.82). Catalysed by xylonate dehydratase: ilvD (AMES_5137).
  2-Dehydro-3-deoxy-D-xylonate => 2,5-Dioxopentanoate. 2-Dehydro-3-deoxy-D-xylonate <=> 2,5-Dioxopentanoate + H2O (R09186, EC 4.2.1.141). Catalysed by 2-dehydro-3-deoxy-D-arabinonate dehydratase: AMES_6104.
  D-Xylose <=> D-Xylulose (R01432, EC 5.3.1.5). Catalysed by xylose isomerase: xylA (AMES_6674).
  Xylitol => D-Xylose. Xylitol + Oxygen <=> D-Xylose + Hydrogen peroxide (R07152, EC 1.1.3.41). Catalysed by alditol oxidase: AMES_4372.
  Pectate => 4-(4-Deoxy-alpha-D-gluc-4-enuronosyl)-D-galacturonate. Pectate <=> 4-(4-Deoxy-alpha-D-gluc-4-enuronosyl)-D-galacturonate + Pectate (R02361, EC 4.2.2.2). Catalysed by pectate lyase: pel (AMES_4382); pectate lyase: pel (AMES_4383).
  D-Ribulose 5-phosphate <=> D-Xylulose 5-phosphate (R01529, EC 5.1.3.1). Catalysed by ribulose-phosphate 3-epimerase: rpe (AMES_2743).
  D-Ribulose <=> D-Ribulose 5-phosphate. ATP + D-Ribulose <=> ADP + D-Ribulose 5-phosphate (R01526, EC 2.7.1.16). Catalysed by L-ribulokinase: araB (AMES_4348).
  D-Ribulose 1-phosphate <=> Glycerone phosphate + Glycolaldehyde (R12696, EC 4.1.2.17). Catalysed by L-fuculose-phosphate aldolase: fucA (AMES_3444), fucA (AMES_8560).
  L-Arabinose <=> L-Ribulose (R01761, EC 5.3.1.4). Catalysed by L-arabinose isomerase: araA (AMES_4491), araA (AMES_4350).
  L-Ribulose <=> L-Ribulose 5-phosphate. ATP + L-Ribulose <=> ADP + L-Ribulose 5-phosphate (R02439, EC 2.7.1.16). Catalysed by L-ribulokinase: araB.
  L-Ribulose 5-phosphate <=> D-Xylulose 5-phosphate (R05850, EC 5.1.3.4). Catalysed by L-ribulose-5-phosphate 4-epimerase: araD (AMES_4349).
